Vitamin B6 metabolism - Usitatibacter palustris
KEGG pathway upl00750
Organism: Usitatibacter palustris (Prokaryotes > Bacteria > Betaproteobacteria > Usitatibacter)
Projected from a reference pathway through KEGG orthologs, so not all of it need apply to this organism.
Class: Metabolism > Metabolism of cofactors and vitamins

Pyridoxal phosphate biosynthesis, erythrose-4P => pyridoxal-P (module M00124, partly present):
Step 1: D-Erythrose 4-phosphate <=> 4-Phospho-D-erythronate. Reaction R01825. No gene is listed for this step.
Step 2: 4-Phospho-D-erythronate <=> 2-Oxo-3-hydroxy-4-phosphobutanoate. Reaction R04210. No gene is listed for this step.
Step 3: 2-Oxo-3-hydroxy-4-phosphobutanoate <=> O-Phospho-4-hydroxy-L-threonine. O-Phospho-4-hydroxy-L-threonine + 2-Oxoglutarate <=> 2-Oxo-3-hydroxy-4-phosphobutanoate + L-Glutamate (R05085, EC 2.6.1.52). Catalysed by phosphoserine aminotransferase: serC (DSM104440_02371).
Step 4: O-Phospho-4-hydroxy-L-threonine => 2-Amino-3-oxo-4-phosphonooxybutyrate. O-Phospho-4-hydroxy-L-threonine + NAD+ <=> 2-Amino-3-oxo-4-phosphonooxybutyrate + NADH + H+ (R05681, EC 1.1.1.262). Catalysed by 4-hydroxythreonine-4-phosphate dehydrogenase: pdxA (DSM104440_00466).
Step 5: 2-Amino-3-oxo-4-phosphonooxybutyrate => 3-Amino-2-oxopropyl phosphate. 2-Amino-3-oxo-4-phosphonooxybutyrate <=> 3-Amino-2-oxopropyl phosphate + CO2 (R07406, EC 1.1.1.262). Catalysed by 4-hydroxythreonine-4-phosphate dehydrogenase: pdxA.
Step 6: 3-Amino-2-oxopropyl phosphate => Pyridoxine phosphate. 3-Amino-2-oxopropyl phosphate + 1-Deoxy-D-xylulose 5-phosphate <=> Pyridoxine phosphate + Orthophosphate + 2 H2O (R05838, EC 2.6.99.2). Catalysed by pyridoxine 5-phosphate synthase: pdxJ (DSM104440_02119).
Step 7: Pyridoxine phosphate => Pyridoxal phosphate. Pyridoxine phosphate + Oxygen <=> Hydrogen peroxide + Pyridoxal phosphate (R00278, EC 1.4.3.5). Catalysed by pyridoxamine 5'-phosphate oxidase: pdxH (DSM104440_00910).

Further reactions:
O-Phospho-4-hydroxy-L-threonine => 4-Hydroxy-L-threonine. O-Phospho-4-hydroxy-L-threonine + H2O <=> 4-Hydroxy-L-threonine + Orthophosphate (R05086, EC 4.2.3.1). Catalysed by threonine synthase: thrC (DSM104440_02205).
Pyridoxine <=> Pyridoxal. Pyridoxine + Oxygen <=> Pyridoxal + Hydrogen peroxide (R01711, EC 1.4.3.5). Catalysed by pyridoxamine 5'-phosphate oxidase: pdxH.
Pyridoxamine phosphate => Pyridoxal phosphate. Pyridoxamine phosphate + H2O + Oxygen <=> Pyridoxal phosphate + Ammonia + Hydrogen peroxide (R00277, EC 1.4.3.5). Catalysed by pyridoxamine 5'-phosphate oxidase: pdxH.
Pyridoxamine <=> Pyridoxal. Pyridoxamine + H2O + Oxygen <=> Pyridoxal + Ammonia + Hydrogen peroxide (R01710, EC 1.4.3.5). Catalysed by pyridoxamine 5'-phosphate oxidase: pdxH.
